# Cell wall organisation > hemicellulose > xyloglucan > biosynthesis > galactosyltransferase (XLT2)

Organism: Magnolia biondii
Source: MapMan bin assignment (PLAZA 5.0)

Genes assigned to this bin (1):
- MBI12_g05900_MAGBIO

Identifier: 21.2.1.1.6
Parent bin: Cell wall organisation > hemicellulose > xyloglucan > biosynthesis
